neoxanthin biosynthesis

Organism: Cucumis sativus
Source: CucumberCyc enzyme list, placed on PMN pathways by enzyme name (computationally predicted pathway/genome database)

Identifier: PWY-6809
Pathway class: C40 Carotenoid Biosynthesis
Linked pathways: violaxanthin -> violaxanthin, antheraxanthin and zeaxanthin interconversion
Expected taxonomic range: Viridiplantae
References: PMID 11029576, 11094161

Summary (from the reference record of this pathway):
Neoxanthin is an allenic xanthophyll recognized as the last product of carotenoid synthesis in green plants [PMID 11029576]. Neoxanthin is believed to play two key roles: i) it is a part of the light-harvesting complex (LHC) ii) it is a precursor to the plant growth hormone abscisic acid (ABA) [PMID 11094161]. Loss of neoxanthin in parasitic plants like Cuscuta, and its impact on LHC, is under investigations [PMID 14610095]. Neoxanthin synthase catalyzes the conversion of the di-epoxidated precursor violaxanthin into trans-neoxanthin. The enzyme has been isolated from Solanum tuberosum (potato) and Solanum lycopersicum (tomato)" [PMID 11029576].

Reaction steps:
1. violaxanthin => trans-neoxanthin (EC 5.3.99.9; RXN1F-155)
   enzyme: neoxanthin synthase, encoded by Cucsa.031320
2. trans-neoxanthin => 9'-cis-neoxanthin (EC 5.2.1; RXN-8074)
   no enzyme is linked to this step in the database

Genes (1): Cucsa.031320
